Organism: Sphingobium yanoikuyae ATCC 51230. Proteins placed by automatic annotation (unreviewed entries).

Other members. Genes: HMPREF9718_04152 (K9CKK2)

Pathway: S-adenosyl-L-methionine biosynthesis (amino-acid biosynthesis) in Sphingobium yanoikuyae ATCC 51230.
